Organism: Musa acuminata
Source: MapMan bin assignment (PLAZA 5.0)

Genes assigned to this bin (2):
- Ma01_g04610
- Ma10_g09000

MapMan bin: Cellular respiration > oxidative phosphorylation > NADH dehydrogenase complex > non-core modules > alpha subcomplex > component NDUFA13
Identifier: 2.4.1.4.1.10
Parent bin: Cellular respiration > oxidative phosphorylation > NADH dehydrogenase complex > non-core modules > alpha subcomplex
